Pathway: Bacterial secretion system - Streptomonospora litoralis
KEGG pathway strr03070
Organism: Streptomonospora litoralis (Prokaryotes > Bacteria > Actinomycetota > Streptomonospora)
Genes are placed on KEGG's reference pathway by orthology. The organism may not use every step.
Class: Environmental Information Processing > Membrane transport

Genes
EKD16_04740: preprotein translocase subunit SecA [K03070; EC 7.4.2.8]
EKD16_19185: preprotein translocase subunit SecA [K03070; EC 7.4.2.8]
ffh (EKD16_19555): Signal recognition particle protein [K03106; EC 3.6.5.4]
ftsY (EKD16_19585): fused signal recognition particle receptor [K03110]
tatAy (EKD16_11935): sec-independent protein translocase protein TatA [K03116]
tatC (EKD16_11940): sec-independent protein translocase protein TatC [K03118]
EKD16_16715: preprotein translocase subunit YajC [K03210]
yidC1 (EKD16_01430): YidC/Oxa1 family membrane protein insertase [K03217]
yidC2 (EKD16_25000): YidC/Oxa1 family membrane protein insertase [K03217]
